Organism: Medicago truncatula
Source: MapMan bin assignment (PLAZA 5.0)

Genes assigned to this bin (2):
- Medtr2g099710
- Medtr8g072600

MapMan bin: Protein modification > phosphorylation > protein serine/threonine phosphatase superfamily > PPP Fe-Zn-dependent phosphatase families > PP7-class phosphatase
Identifier: 18.4.25.1.6
Parent bin: Protein modification > phosphorylation > protein serine/threonine phosphatase superfamily > PPP Fe-Zn-dependent phosphatase families
